Peptide metabolism in Bacillus kwashiorkori SIT6
Subsystem of AGORA2 Bacillus kwashiorkori SIT6, a genome-scale metabolic model of Bacillus kwashiorkori SIT6, version 2.01. It holds 18 reactions and 3 genes.

1. Hydrolysis of L-alanyl-L-aspartate, EC 3.4.11.23
   L-alanyl-L-aspartate + H2O ⇌ L-alanine + L-aspartate  (cytosol)
   Genes: BN1242_RS06350 or BN1242_RS09120 or BN1242_RS11370

2. Hydrolysis of L-alanyl-L-glutamine, EC 3.4.11.23
   L-alanyl-L-glutamine + H2O ⇌ L-alanine + L-glutamine  (cytosol)
   Genes: BN1242_RS06350 or BN1242_RS09120 or BN1242_RS11370

3. Hydrolysis of L-alanyl-L-glutamate, EC 3.4.11.23
   L-alanyl-L-glutamate + H2O ⇌ L-alanine + L-glutamate  (cytosol)
   Genes: BN1242_RS06350 or BN1242_RS09120 or BN1242_RS11370

4. Hydrolysis of L-alanylglycine, EC 3.4.11.23
   L-alanylglycine + H2O ⇌ L-alanine + Glycine  (cytosol)
   Genes: BN1242_RS06350 or BN1242_RS09120 or BN1242_RS11370

5. Hydrolysis of L-alanyl-L-histidine, EC 3.4.11.23
   L-alanyl-L-histidine + H2O ⇌ L-alanine + L-histidine  (cytosol)
   Genes: BN1242_RS06350 or BN1242_RS09120 or BN1242_RS11370

6. Hydrolysis of L-alanyl-L-leucine, EC 3.4.11.23
   L-alanyl-L-leucine + H2O ⇌ L-alanine + L-leucine  (cytosol)
   Genes: BN1242_RS06350 or BN1242_RS09120 or BN1242_RS11370

7. Hydrolysis of L-alanyl-L-threonine, EC 3.4.11.23
   L-alanyl-L-threonine + H2O ⇌ L-alanine + L-threonine  (cytosol)
   Genes: BN1242_RS06350 or BN1242_RS09120 or BN1242_RS11370

8. Hydrolysis of L-methionyl-L-alanine, EC 3.4.11.23
   H2O + L-methionyl-L-alanine ⇌ L-alanine + L-methionine  (cytosol)
   Genes: BN1242_RS06350 or BN1242_RS09120 or BN1242_RS11370

9. Hydrolysis of Glycyl-L-methionine, EC 3.4.11.23
   Glycyl-L-methionine + H2O ⇌ Glycine + L-methionine  (cytosol)
   Genes: BN1242_RS06350 or BN1242_RS09120 or BN1242_RS11370

10. Hydrolysis of Glycyl-L-asparagine, EC 3.4.11.23
   Glycyl-L-asparagine + H2O ⇌ L-asparagine + Glycine  (cytosol)
   Genes: BN1242_RS06350 or BN1242_RS09120 or BN1242_RS11370

11. Hydrolysis of Glycyl-L-aspartate, EC 3.4.11.23
   Glycyl-L-aspartate + H2O ⇌ L-aspartate + Glycine  (cytosol)
   Genes: BN1242_RS06350 or BN1242_RS09120 or BN1242_RS11370

12. Hydrolysis of Glycyl-L-glutamine, EC 3.4.11.23
   Glycyl-L-glutamine + H2O ⇌ L-glutamine + Glycine  (cytosol)
   Genes: BN1242_RS06350 or BN1242_RS09120 or BN1242_RS11370

13. Hydrolysis of Glycyl-L-glutamate, EC 3.4.11.23
   Glycyl-L-glutamate + H2O ⇌ L-glutamate + Glycine  (cytosol)
   Genes: BN1242_RS06350 or BN1242_RS09120 or BN1242_RS11370

14. Hydrolysis of Glycylleucine, EC 3.4.11.2
   Glycylleucine + H2O ⇌ Glycine + L-leucine  (cytosol)
   Genes: BN1242_RS06350 or BN1242_RS09120 or BN1242_RS11370

15. Hydrolysis of Glycylphenylalanine, EC 3.4.11.2
   Glycylphenylalanine + H2O ⇌ Glycine + L-phenylalanine  (cytosol)
   Genes: BN1242_RS06350 or BN1242_RS09120 or BN1242_RS11370

16. Hydrolysis of Prolylglycine, EC 3.4.13.18
   Glycylproline + H2O ⇌ Glycine + L-proline  (cytosol)
   Genes: BN1242_RS06350 or BN1242_RS09120 or BN1242_RS11370

17. Hydrolysis of Glycyl-L-tyrosine, EC 3.4.11.23
   Glycyl-L-tyrosine + H2O ⇌ Glycine + L-tyrosine  (cytosol)
   Genes: BN1242_RS06350 or BN1242_RS09120 or BN1242_RS11370

18. Gly-Cys aminopeptidase
   Gly-Cys + H2O → L-cysteine + Glycine  (cytosol)
   Genes: BN1242_RS06350 or BN1242_RS09120 or BN1242_RS11370